Apoptosis - Astur gentilis (Northern goshawk)
KEGG pathway agen04210
Organism: Astur gentilis (Northern goshawk) (Eukaryotes > Animals > Birds > Accipitriformes)
The steps and any description are KEGG's general ones. This genome's genes are matched to them by orthology.
Only part of this genome's gene assignments is listed here.
Class: Cellular Processes > Cell growth and death

Interactions and regulation (reference wiring, genes placed by orthology)
  Key: -> activation, -| inhibition, => induced expression, =| repressed expression, --- binding, -+- dissociation, ..> indirect effect, -/- lost interaction, ... state change.
  TNFSF10 -> 126051499 [TNFRSF10A_B]
  126051499 [TNFRSF10A_B] -> FADD
  FADD -> CASP8; CASP10
  CASP10 -> BID
  CASP8 -> CASP6; CASP3; CASP7/126051633 [CASP7]; BID
  CASP6 -| LMNA/126043571 [LMNB]; ACTG1/ACTB/126043292 [ACTB_G1]
  CASP7/126051633 [CASP7] -| PARP1/PARP3; ACTG1/ACTB/126043292 [ACTB_G1]
  CASP3 -| SPTAN1; PARP1/PARP3; DFFA; ACTG1/ACTB/126043292 [ACTB_G1]
  FASLG -> FAS
  FAS -> FADD; DAXX
  DAXX -> MAP3K5
  MAP3K5 -> MAPK8/MAPK10/MAPK9 (phosphorylation)
  MAPK8/MAPK10/MAPK9 -| BCL2L1; BCL2 (phosphorylation)
  MAPK8/MAPK10/MAPK9 -> BID
  MAPK8/MAPK10/MAPK9 -> JUN; FOS (phosphorylation)
  BCL2 -| BAK1
  BCL2L1 -| BAK1
  FOS => TP53; FAS; FASLG; BCL2L11
  JUN => TP53; FAS; FASLG; BCL2L11
  CFLAR -| CASP8; CASP10
  the complex of TRAF2 + ERN2/ERN1 -> MAP3K5
  EIF2AK3 phosphorylates EIF2S1
  EIF2S1 -> ATF4
  ATF4 => DDIT3
  DDIT3 -| BCL2L1; BCL2 (indirect effect)
  Calcium cation -> CAPN11/CAPN1/126052620 [CAPN2]
  TNFRSF1A -> the complex of FADD + TRADD; the complex of TRAF2 + RIPK1 + TRADD
  the complex of FADD + TRADD -> CASP8; CASP10
  TRAF2 -> DAB2IP; MAP3K14
  DAB2IP -> MAP3K5
  MAP3K14 -> CHUK/IKBKB/IKBKG (phosphorylation)
  CHUK/IKBKB/IKBKG phosphorylates NFKBIA
  NFKBIA -+- NFKB1/RELA
  NFKB1/RELA => PTPN13; CFLAR; BIRC2 group (BIRC2, XIAP, BIRC5, 126038379 [BIRC5]); TRAF1/TRAF2; BCL2L1; BCL2A1
  the complex of CASP2 + 126046904 [LRDD] -> BID
  CTSB group (CTSB, CTSC, CTSD, CTSH, CTSK, CTSL, CTSO, CTSZ, 126042196 [CTSL], 126040215 [CTSS], 126041273 [CTSS]) -| BCL2L1; BCL2; BIRC2 group
  CTSB group -> BID
  BIRC2 group -| CASP9; CASP3; CASP7/126051633 [CASP7]
  CASP9 -| PARP1/PARP3
  CASP9 -> CASP6; CASP3; CASP7/126051633 [CASP7]
  MCL1 -| BCL2L11
  BCL2L11 -| BCL2L1; BCL2
  DIABLO -| BIRC2 group
  SEPTIN4 -| BIRC2 group
  HTRA2 -| BIRC2 group
  ATM -> TP53 (phosphorylation)
  TP53 => BAK1; 126046904 [LRDD]; BID; APAF1; FAS; 126051499 [TNFRSF10A_B]; PMAIP1
  PMAIP1 -| BCL2; BCL2L1
  APAF1 -> CASP9
  NGF -> NTRK1
  NTRK1 -> PIK3CD group (PIK3CD, PIK3CB, PIK3CA, PIK3R1, PIK3R2, PIK3R3); HRAS/KRAS/NRAS (indirect effect)
  HRAS/KRAS/NRAS -> RAF1
  RAF1 -> MAP2K1/MAP2K2 (phosphorylation)
  MAP2K1/MAP2K2 -> MAPK1 (phosphorylation)
  MAPK1 => BCL2 (indirect effect)
  PIK3CD group -> Phosphatidylinositol-3,4,5-trisphosphate
  Phosphatidylinositol-3,4,5-trisphosphate -> PDPK1
  PDPK1 -> AKT2/AKT1/AKT3 (phosphorylation)
  AKT2/AKT1/AKT3 -> CHUK/IKBKB/IKBKG (phosphorylation)

Genes
  PIK3CD (126038725): phosphatidylinositol 4,5-bisphosphate 3-kinase catalytic subunit delta isoform isoform X1 [K00922; EC 2.7.1.153]
  PIK3CB (126039498): phosphatidylinositol 4,5-bisphosphate 3-kinase catalytic subunit beta isoform [K00922; EC 2.7.1.153]
  PIK3CA (126039662): phosphatidylinositol 4,5-bisphosphate 3-kinase catalytic subunit alpha isoform [K00922; EC 2.7.1.153]
  ENDOG (126052140): endonuclease G, mitochondrial [K01173]
  CTSC (126048440): dipeptidyl peptidase 1 [K01275; EC 3.4.14.1]
  CTSB (126046594): cathepsin B [K01363; EC 3.4.22.1]
  CTSL (126036206): procathepsin L [K01365; EC 3.4.22.15]
  126042196: procathepsin L-like isoform X1 [K01365; EC 3.4.22.15]
  CTSH (126044151): pro-cathepsin H [K01366; EC 3.4.22.16]
  CAPN11 (126051602): calpain-11 [K01367; EC 3.4.22.52]
  CAPN1 (126053403): calpain-1 catalytic subunit isoform X1 [K01367; EC 3.4.22.52]
  126040215: cathepsin S-like [K01368; EC 3.4.22.27]
  126041273: LOW QUALITY PROTEIN: cathepsin S-like [K01368; EC 3.4.22.27]
  CTSK (126040213): cathepsin K isoform X1 [K01371; EC 3.4.22.38]
  CTSO (126052339): cathepsin O isoform X1 [K01374; EC 3.4.22.42]
  CTSD (126047285): cathepsin D [K01379; EC 3.4.23.5]
  APAF1 (126034566): apoptotic protease-activating factor [K02084]
  BCL2 (126048590): apoptosis regulator Bcl-2 [K02161]
  BCL2A1 (126043684): hematopoietic Bcl-2-related protein A1 [K02162]
  CASP2 (126048890): caspase-2 isoform X1 [K02186; EC 3.4.22.55]
  CASP3 (126036926): caspase-3 [K02187; EC 3.4.22.56]
  DAXX (126034914): death-associated protein 6 [K02308]
  DFFA (126040968): DNA fragmentation factor, 45 kD, alpha subunit [K02310]
  DFFB (126039124): DNA fragmentation factor, 40 kD, beta subunit [K02311; EC 3.-.-.-]
  FADD (126047517): FAS-associated death domain protein [K02373]
  PTPN13 (126044900): tyrosine-protein phosphatase non-receptor type 13 [K02374]
  MCL1 (126040681): myeloid leukemia cell differntiation protein MCL-1 [K02539]
  NFKB1 (126044906): LOW QUALITY PROTEIN: nuclear factor NF-kappa-B p105 subunit [K02580]
  NGF (126052489): nerve growth factor, beta [K02582]
  PIK3R1 (126035899): phosphatidylinositol 3-kinase regulatory subunit alpha isoform X1 [K02649]
  PIK3R2 (126041847): phosphatidylinositol 3-kinase regulatory subunit beta [K02649]
  PIK3R3 (126041935): phosphatidylinositol 3-kinase regulatory subunit gamma isoform X1 [K02649]
  HRAS (126047240): GTPase HRas [K02833]
  RIPK1 (126048669): receptor-interacting serine/threonine-protein kinase 1 [K02861; EC 2.7.11.1]
  TNFRSF1A (126049002): tumor necrosis factor receptor superfamily member 1A [K03158]
  TRADD (126040297): tumor necrosis factor receptor type 1-associated DEATH domain protein isoform X1 [K03171]
  TRAF1 (126052326): TNF receptor-associated factor 1 [K03172]
  TRAF2 (126052119): TNF receptor-associated factor 2 isoform X1 [K03173; EC 2.3.2.27]
  NTRK1 (126040546): high affinity nerve growth factor receptor isoform X1 [K03176; EC 2.7.10.1]
  EIF2S1 (126049352): translation initiation factor 2 subunit 1 [K03237]
  126052620: calpain-2 catalytic subunit isoform X1 [K03853; EC 3.4.22.53]
  RAF1 (126049891): RAF proto-oncogene serine/threonine-protein kinase isoform X1 [K04366; EC 2.7.11.1]
  MAP2K1 (126043484): dual specificity mitogen-activated protein kinase kinase 1 [K04368; EC 2.7.12.2]
  MAP2K2 (126041897): dual specificity mitogen-activated protein kinase kinase 2 [K04369; EC 2.7.12.2]
  MAPK1 (126040843): mitogen-activated protein kinase 1 [K04371; EC 2.7.11.24]
  ATF4 (126047729): cyclic AMP-dependent transcription factor ATF-4 [K04374]
  FOS (126049369): protein c-Fos [K04379]
  FASLG (126042346): tumor necrosis factor ligand superfamily member 6 [K04389]
  FAS (126043000): tumor necrosis factor receptor superfamily member 6 [K04390]
  CASP6 (126044707): caspase-6 isoform X1 [K04396; EC 3.4.22.59]
  CASP7 (126042810): caspase-7 isoform X1 [K04397; EC 3.4.22.60]
  126051633: caspase-3-like [K04397; EC 3.4.22.60]
  CASP8 (126048220): caspase-8 isoform X1 [K04398; EC 3.4.22.61]
  CASP9 (126041748): caspase-9 isoform X1 [K04399; EC 3.4.22.62]
  CASP10 (126047422): caspase-10 [K04400; EC 3.4.22.63]
  MAP3K5 (126038293): mitogen-activated protein kinase kinase kinase 5 [K04426; EC 2.7.11.25]
  MAPK8 (126042643): mitogen-activated protein kinase 8 isoform X1 [K04440; EC 2.7.11.24]
  MAPK10 (126044892): mitogen-activated protein kinase 10 isoform X1 [K04440; EC 2.7.11.24]
  MAPK9 (126050836): mitogen-activated protein kinase 9 isoform X1 [K04440; EC 2.7.11.24]
  JUN (126041649): transcription factor Jun [K04448]
  TP53 (126034674): cellular tumor antigen p53 isoform X1 [K04451]
  DDIT3 (126046763): DNA damage-inducible transcript 3 protein [K04452]
  AKT2 (126036142): RAC-beta serine/threonine-protein kinase [K04456; EC 2.7.11.1]
  AKT1 (126050514): RAC-alpha serine/threonine-protein kinase isoform X1 [K04456; EC 2.7.11.1]
  AKT3 (126051764): RAC-gamma serine/threonine-protein kinase isoform X1 [K04456; EC 2.7.11.1]
  MAP3K14 (126038780): mitogen-activated protein kinase kinase kinase 14 [K04466; EC 2.7.11.25]
  CHUK (126043236): inhibitor of nuclear factor kappa-B kinase subunit alpha isoform X1 [K04467; EC 2.7.11.10]
  BCL2L1 (126045873): Bcl-2-like 1 (apoptosis regulator Bcl-X) [K04570]
  TNFSF10 (126039139): tumor necrosis factor ligand superfamily member 10 [K04721]
  126051499: tumor necrosis factor receptor superfamily member 10A/B [K04722]
  CFLAR (126047948): CASP8 and FADD-like apoptosis regulator [K04724]
  XIAP (126050339): E3 ubiquitin-protein ligase XIAP isoform X1 [K04725; EC 2.3.2.27]
  BID (126047802): BH3 interacting domain death agonist [K04726]
  AIFM1 (126050400): apoptosis-inducing factor 1 [K04727; EC 1.-.-.-]
  ATM (126048517): serine-protein kinase ATM isoform X1 [K04728; EC 2.7.11.1]
  NFKBIA (126049313): NF-kappa-B inhibitor alpha [K04734]
  RELA (126053415): transcription factor p65 [K04735]
  ITPR1 (126049978): inositol 1,4,5-triphosphate receptor type 1 [K04958]
  ITPR2 (126047976): inositol 1,4,5-triphosphate receptor type 2 [K04959]
  ITPR3 (126052517): inositol 1,4,5-triphosphate receptor type 3 [K04960]
  126043292: actin, cytoplasmic type 5 [K05692]
  ACTG1 (126043469): actin, cytoplasmic 2 [K05692]
  ACTB (126053368): actin, cytoplasmic 1 [K05692]
  SPTAN1 (126052512): spectrin alpha, non-erythrocytic (fodrin) [K06114]
  PDPK1 (126033889): 3-phosphoinositide-dependent protein kinase 1 isoform X1 [K06276; EC 2.7.11.1]
  IKBKB (126051568): inhibitor of nuclear factor kappa-B kinase subunit beta isoform X1 [K07209; EC 2.7.11.10]
  IKBKG (126035169): NF-kappa-B essential modulator-like [K07210]
  126046746: tubulin alpha-1A chain isoform X1 [K07374]
  126046761: tubulin alpha-1C chain-like [K07374]
  126043571: lamin-L(III)-like isoform X1 [K07611]
  KRAS (126047787): GTPase KRas [K07827]
  NRAS (126051882): GTPase NRas [K07828]
  CTSZ (126045344): cathepsin Z [K08568; EC 3.4.18.1]
  HTRA2 (126034425): serine protease HTRA2, mitochondrial [K08669; EC 3.4.21.108]
  126038379: baculoviral IAP repeat-containing protein 5.1-like [K08731]
  BIRC5 (126052763): baculoviral IAP repeat-containing protein 5 isoform X1 [K08731]
  ERN2 (126034094): serine/threonine-protein kinase/endoribonuclease IRE2 [K08852; EC 2.7.11.1, 3.1.26.-]
  ERN1 (126043356): serine/threonine-protein kinase/endoribonuclease IRE1 isoform X1 [K08852; EC 2.7.11.1, 3.1.26.-]
  EIF2AK3 (126052990): eukaryotic translation initiation factor 2-alpha kinase 3 [K08860; EC 2.7.11.1]
  126046904: leucine-rich repeats and death domain-containing protein [K10130]
  PMAIP1 (126036366): phorbol-12-myristate-13-acetate-induced protein 1 [K10131]
  DIABLO (126041184): diablo IAP-binding mitochondrial protein [K10522]
  PARP3 (126049950): protein mono-ADP-ribosyltransferase PARP3 [K10798; EC 2.4.2.-]
  LMNA (126040648): lamin A/C [K12641]
  BAK1 (126052394): Bcl-2 homologous antagonist/killer [K14021]
  BIRC2 (126048335): baculoviral IAP repeat-containing protein 2 [K16060]
  BCL2L11 (126038606): Bcl-2-like protein 11 [K16341]
  SEPTIN4 (126039947): septin 4 [K16943]
  DAB2IP (126052008): disabled homolog 2-interacting protein [K19901]
  PARP1 (126052654): poly [ADP-ribose] polymerase 1 [K24070; EC 2.4.2.30]
